EMBL GEMs Kribbella flavida DSM 17836, a genome-scale metabolic model of Kribbella flavida DSM 17836: subsystems with one or two reactions
The model file names no subsystems; reactions are grouped by the subsystem or pathway that their identifiers have in BiGG, VMH, KEGG or MetaCyc, so a group may be only a fragment of its pathway.

Benzoate degradation
- CoA + 3-Oxoadipyl-CoA → Acetyl-CoA + Succinyl-CoA in the cytosol. 3-oxoadipyl-CoA thiolase (EC 2.3.1.174), encoded by WP_012924393.1.

Urea cycle and metabolism of amino groups
- 4-Aminobutanal + H2O + NADP+ → 4-Aminobutanoate + 2 H+ + NADPH in the cytosol. 4-Aminobutyraldehyde:NAD+ oxidoreductase (EC 1.2.1.3), encoded by WP_012924350.1.

Aminosugars metabolism
- N-Acetyl-D-glucosamine 6-phosphate ⇌ N-Acetyl-D-glucosamine 1-phosphate in the cytosol. Phosphoacetylglucosamine mutase (EC 5.4.2.3), encoded by WP_012923642.1.

Nucleotides
- DAMP + DATP ⇌ 2 DADP in the cytosol. Adenylate kinase (d form), encoded by WP_041289549.1.
- ATP + H+ + Sulfate → Adenosine 5'-phosphosulfate + Diphosphate in the cytosol. Sulfate adenylyltransferase (EC 2.7.7.4), encoded by WP_012920340.1 and WP_012920341.1.

Purine synthesis
- Adenosine + GTP → AMP + GDP + H+ in the cytosol. Adenosine kinase, encoded by WP_012920276.1.
- Adenosine + DGTP → AMP + DGDP + H+ in the cytosol. Adenosine kinase, encoded by WP_012920276.1.

Thiamine metabolism
- 5-amino-1-(5-phospho-D-ribosyl)imidazole + 2 H+ → 4-Amino-5-hydroxymethyl-2-methylpyrimidine + Glycolaldehyde + Phosphate in the cytosol. 4 amino 5 hydroxymethyl 2 methylpyrimidine synthetase, encoded by WP_012918614.1.
- H2O + Thiamin → 4-Amino-5-hydroxymethyl-2-methylpyrimidine + 4-Methyl-5-(2-hydroxyethyl)-thiazole + H+ in the cytosol. Thiaminase (EC 3.5.99.2), encoded by WP_012919734.1 or WP_012924200.1.

IMP Biosynthesis
- 5-amino-1-(5-phospho-D-ribosyl)imidazole + CO2 ⇌ 5-amino-1-(5-phospho-D-ribosyl)imidazole-4-carboxylate + H+ in the cytosol. Phosphoribosylaminoimidazole carboxylase (EC 4.1.1.21), encoded by (WP_012919106.1 and WP_083792965.1) or (WP_012919250.1 and WP_083792965.1).

Purine metabolism
- Allantoin [extracellular space] + H+ [extracellular space] ⇌ Allantoin [cytosol] + H+ [cytosol]. Allantoin transport in via proton symport, encoded by WP_012920040.1.
- ATP + IDP → ADP + ITP in the cytosol. Nucleoside diphosphate kinase  ATPIDP (EC 2.7.4.6), encoded by WP_012919925.1.

Ubiquinone Biosynthesis
- 2-Demethylmenaquinone 8 + S-Adenosyl-L-methionine + H+ → S-Adenosyl-L-homocysteine + Menaquinol 8 in the cytosol. S-adenosylmethione:2-demthylmenaquinone methyltransferase (menaquinone 8), encoded by WP_012923856.1.

Starch metabolism
- 199 H2O + Amylose (n=300 repeat units, alpha-1,4-glc) → 100 D-Glucose + 100 Maltose in the extracellular space. Amylose hydrolysis by alpha-1,4-amylase, encoded by WP_012924266.1.

Butanoate metabolism
- NAD+ + R R 2 3 Butanediol ⇌ H+ + NADH + R Acetoin in the cytosol. R R  butanediol dehydrogenase (EC 1.1.1.4), encoded by WP_012920659.1 or WP_012922444.1.
- CO2 + H2O ⇌ H+ + Bicarbonate in the cytosol. HCO3 equilibration reaction (EC 4.2.1.1), encoded by WP_012920166.1 or WP_012921061.1 or WP_012921063.1 (can also be spontaneous).

cyanophycin metabolism
- 2 H2O + Cyanophycin (multi-Larginyl-poli [L--aspartic acid]) polimer (n+2) → L-Arginine + L-Aspartate + Cyanophycin (multi-Larginyl-poli [L--aspartic acid]) polimer (n) in the cytosol. Cyanophycinase, encoded by WP_012921318.1.
- L-Arginine + L-Aspartate + 2 ATP + Cyanophycin (multi-Larginyl-poli [L--aspartic acid]) polimer (n) → 2 ADP + 2 H+ + 2 Phosphate + Cyanophycin (multi-Larginyl-poli [L--aspartic acid]) polimer (n+2) in the cytosol. Cyanophycin sinthetase, encoded by WP_012921319.1.

Other Amino Acid Metabolism
- D-Alanine + H2O + O2 → Hydrogen peroxide + Ammonium + Pyruvate in the cytosol. D amino acid oxidase (EC 1.4.3.3), encoded by WP_012918552.1 or WP_012919871.1.
- H+ + Ammonium hydroxide ⇌ H2O + Ammonium in the cytosol. NH4OH dissociation, no gene assigned.

Folate biosynthesis
- Dihydroneopterin → Glycolaldehyde + 2 Amino 4 hydroxy 6 hydroxymethyl 7 8 dihydropteridine in the cytosol. Dihydroneopterin aldolase, no gene assigned.
- Chorismate + Ammonium → 4-amino-4-deoxychorismate + H2O in the cytosol. PABB (EC 2.6.1.85), no gene assigned.

Phenylacetyl-CoA pathway
- CoA + 2 H2O + 1,2-Dihydroxy-1,2-dihydrophenylacetyl-CoA → (3S)-3-Hydroxyadipyl-CoA + Acetyl-CoA + H+ + H2 in the cytosol. 1,2-Dihydroxy-1,2-dihydrophenylacetyl-CoA Hydratase/Isomerase/Ketothiolase complex, encoded by WP_012919863.1 and WP_012923068.1 and WP_012924393.1.

Riboflavin metabolism
- GTP + 3 H2O → Formate + 2 H+ + Diphosphate + 2 5 Diamino 6 hydroxy 4 5 phosphoribosylamino pyrimidine in the cytosol. GTP cyclohydrolase II, encoded by WP_012922704.1.
- H+ + H2O + 2 5 Diamino 6 hydroxy 4 5 phosphoribosylamino pyrimidine → 5-Amino-6-(5'-phosphoribosylamino)uracil + Ammonium in the cytosol. Diaminohydroxyphosphoribosylaminopyrimidine deaminase, encoded by WP_012922707.1.

Cellulose Metabolism
- 124 H2O + Celluose (n=500 repeating units, beta-1,4 glc) → 125 Cellulose (n=4 repeating units) in the extracellular space. Endoglucanase (beta-1,4 glc) (extracellular), encoded by WP_012919480.1.

Fatty acid synthesis
- 3 H+ + Malonyl-[acyl-carrier protein] + 2 NADPH + Octadecanoyl-ACP (n-C18:0ACP) → Acyl carrier protein + CO2 + H2O + 2 NADP+ + Eicosanoyl-ACP (n-C20:0) in the cytosol. Fatty acid biosynthesis (n-C20:0), no gene assigned.

Methane metabolism
- Formate + NAD+ → CO2 + NADH in the cytosol. Formate dehydrogenase (EC 1.2.1.2), encoded by WP_012921387.1 and WP_012922892.1.

Wood Ljungadhl Pathway
- CO2 + H+ + Ferredoxin (reduced form 4:2) → Formate + Ferredoxin (oxidized form 4:2) in the cytosol. Formate Dehydrogenase(Ferredoxin dependent), encoded by WP_012919755.1.

Respiratory chain
- NADP+ + Reduced ferredoxin ⇌ H+ + NADPH + Oxidized ferredoxin in the cytosol. FRDO (EC 1.18.1.2), encoded by WP_012923817.1 and WP_012923818.1.

Glycine, serine and threonine metabolism
- Glycine + H+ + Lipoylprotein → CO2 + S Aminomethyldihydrolipoylprotein in the cytosol. Glycine-cleavage complex (EC 1.4.4.2), encoded by WP_012920797.1.

One carbon pool by folate
- 5,6,7,8-Tetrahydrofolate + S Aminomethyldihydrolipoylprotein → 5,10-Methylenetetrahydrofolate + Ammonium + Dihydrolipolprotein in the cytosol. Glycine cleavage complex (EC 2.1.2.10), encoded by WP_012920315.1.

Glutamate metabolism
- L-Glutamate + H2O + NAD+ → 2-Oxoglutarate + H+ + NADH + Ammonium in the cytosol. Glutamate dehydrogenase  NAD (EC 1.4.1.4), encoded by WP_012919333.1.
- 2-Oxoglutarate + L-Glutamine + H+ + NADPH → 2 L-Glutamate + NADP+ in the cytosol. Glutamate synthase (NADPH) (EC 1.4.1.13), encoded by WP_012920694.1 and WP_012920695.1.

Glycogen Metabolism
- 1124 H2O + Glycogen (n=1500 repeat units) (glc alpha 1,4/6 glc) → 750 D-Glucose + 375 Maltose in the extracellular space. Glycogen hydrolysis by samylases, encoded by WP_012924266.1.

Calvin cycle/Pentose phosphate pathway
- (R)-S-Lactoylglutathione ⇌ Reduced glutathione + Methylglyoxal in the cytosol. Glyoxalase I; Ni-dependent (EC 4.4.1.5), encoded by WP_012919456.1.

Glutathione metabolism
- 2 Reduced glutathione + Hydrogen peroxide → Oxidized glutathione + 2 H2O in the cytosol. Glutathione peridoxase (EC 1.11.1.9), encoded by WP_012921343.1 or WP_012922274.1.
- Reduced glutathione + H2O → Cys-Gly + L-Glutamate in the cytosol. Glutathione hydralase (periplasmic) (EC 3.4.19, 3.4.19.13), encoded by WP_012923011.1.

Terpenoid backbone biosynthesis
- Hydroxymethylglutaryl CoA → Acetoacetate + Acetyl-CoA in the cytosol. Hydroxymethylglutaryl-CoA lyase (EC 4.1.3.4), encoded by WP_012917827.1.

Channel-type facilitator
- Potassium [cytosol] + H+ [extracellular space] → H+ [cytosol] + Potassium [extracellular space]. Potassium transport out via proton antiport, encoded by WP_012923409.1.
- Nitrite [cytosol] → Nitrite [extracellular space]. Nitrite transport, extracellular, encoded by WP_012919067.1.

Laminarine Metabolism
- H2O + Laminaribiose → 2 D-Glucose in the cytosol. Laminaribiase, encoded by WP_012920927.1 or WP_012921816.1.
- 14 H2O + Laminarin (n=30 repeat units, beta -1,3 glc) → 15 Laminaribiose in the extracellular space. Laminarinase (extracellular), encoded by WP_012922833.1.

Photosynthesis
- H+ + NADPH + 0.5 O2 → H2O + NADP+ in the cytosol. Mehler reaction (EC 1.6.3.2), encoded by WP_012923210.1.

Inositol phosphate metabolism
- D-Glucose 6-phosphate → 1D-myo-Inositol 1-phosphate in the cytosol. Myo Inositol 1 phosphate synthase (EC 5.5.1.4), encoded by WP_012924560.1.

1 2 Propanediol Catabolism
- CoA + NAD+ + Propanal ⇌ H+ + NADH + Propanoyl-CoA in the cytosol. Methylmalonate-semialdehyde dehydrogenase (propanol) (EC 1.2.1.87), encoded by WP_012919346.1.

Inositol Metabolism
- CoA + Malonate semialdehyde + NAD+ → Acetyl-CoA + CO2 + NADH in the cytosol. Methylmalonate-semialdehyde dehydrogenase (malonic semialdehyde) (EC 1.2.1.27), encoded by WP_012919346.1.

Sugar Metabolism
- Maltoheptaose → Maltooligosyltrehalose in the cytosol. MOTS, encoded by WP_012918413.1.
- H2O + Maltooligosyltrehalose → Maltopentaose + Trehalose in the cytosol. MOTH, encoded by WP_012918414.1.

Energy Metabolism
- 3 H+ [cytosol] + NADH [cytosol] + Ubiquinone [cytosol] → NAD+ [cytosol] + 2 H+ [extracellular space] + Ubiquinol [cytosol]. NADH dehydrogenase, encoded by WP_012919756.1.

Nicotinate and nicotinamide metabolism
- H+ + Nicotinate + 5-Phospho-alpha-D-ribose 1-diphosphate → Nicotinate D-ribonucleotide + Diphosphate in the cytosol. NAPRTase (EC 2.4.2.11), encoded by WP_012919485.1.

Other
- H+ + Ammonia ⇌ Ammonium in the cytosol. Ammomnium proton dissociation, spontaneous (no gene).

Biomass and maintenance functions
- ATP + H2O → ADP + H+ + Phosphate in the cytosol. Nucleoside-triphosphatase (ATP) (EC 3.6.4.9), encoded by WP_012922794.1 or WP_012924309.1 or WP_041289347.1.
- ATP + H2O → ADP + H+ + Phosphate in the cytosol. ATP maintenance requirement (EC 3.6.1.15, 3.6.1.3, 3.6.1.5), spontaneous (no gene).

Gluconeogenesis
- H+ + Pyruvate + Lipoamide → CO2 + S-Acetyldihydrolipoamide in the cytosol. Pyruvate dehydrogenase (lipoamide) (EC 1.2.4.1), encoded by WP_012921184.1 or (WP_012924115.1 and WP_041289613.1).
- CoA + S-Acetyldihydrolipoamide ⇌ Acetyl-CoA + Dihydrolipoamide in the cytosol. Pyruvate dehydrogenase (dihydrolipoamide) reversible (EC 2.3.1.12), encoded by WP_012924113.1.

Phenylalanine metabolism
- H2 + O2 + Phenylacetyl-CoA → 1,2-Dihydroxy-1,2-dihydrophenylacetyl-CoA in the cytosol. Phenylacetyl-CoA oxygenase/reductase, encoded by WP_012920591.1 and WP_012920592.1 and WP_012920593.1 and WP_012920594.1 and WP_012920595.1.

Respiration
- ATP + Diphosphate → ADP + Inorganic triphosphate in the cytosol. Polyphosphate kinase, encoded by WP_012918627.1 or WP_012920936.1.
- ATP + Phosphate → ADP + Diphosphate in the cytosol. Polyphosphate kinase, encoded by WP_012920936.1.

CoA Biosynthesis
- D-4'-Phosphopantothenate + ATP + L-Cysteine → N-((R)-4-Phosphopantothenoyl)-L-cysteine + AMP + H+ + Diphosphate in the cytosol. 4'-Phosphopantothenate:L-cysteine ligase (EC 6.3.2.5), encoded by WP_012921920.1.

Vitamin B6 metabolism
- O2 + Pyridoxine → Hydrogen peroxide + Pyridoxal in the cytosol. Pyridoxine oxidase (EC 1.4.3.5), encoded by WP_012923604.1 or WP_083792928.1.

Pyridoxine Metabolism
- 2 Hydrogen peroxide + Pyridoxamine → 2 H2O + Ammonium + 0.5 O2 + Pyridoxal in the cytosol. Pyridoxal oxidase (EC 1.4.3.5), encoded by WP_083792928.1.

Secondary transporters
- H+ [extracellular space] + D-Sorbitol [extracellular space] → H+ [cytosol] + D-Sorbitol [cytosol]. D sorbitol transport in via proton symport, no gene assigned.

Cofactor Metabolism
- Isochorismate + Succinic semialdehyde → 2-Succinyl-6-hydroxy-2,4-cyclohexadiene-1-carboxylate + Pyruvate in the cytosol. SHCHCS, encoded by WP_012923865.1.
- Fe2+ + Sirohydrochlorin 2 → 2 H+ + Siroheme in the cytosol. SHCHF2, encoded by WP_012921286.1.

Oxidoreduction of electron transfer metabolites
- H+ + NADPH + Succinyl-CoA ⇌ CoA + NADP+ + Succinic semialdehyde in the cytosol. Succinyl-coA reductase (NADPH) (EC 1.2.1.76), encoded by WP_012924074.1.

Cofactor and Prosthetic Group Metabolism
- Hydrogen peroxide + Reduced thioredoxin → 2 H2O + Oxidized thioredoxin in the cytosol. Hydrogen peroxide reductase (thioredoxin) (EC 1.11.1.16), encoded by WP_012921343.1 or (WP_012919506.1 and WP_012920179.1) or (WP_012919506.1 and WP_012924604.1).

Tryptophan metabolism
- 2-Oxoglutarate + L-Tryptophan ⇌ L-Glutamate + Indolepyruvate in the cytosol. Tryptophan transaminase (EC 2.6.1.27), encoded by WP_012917756.1 or WP_012922230.1 or WP_012923608.1 or WP_012924612.1.